Clusters of the STRING functional association network
Organism: Populus trichocarpa

CDC50/LEM3 family, and ATPase-coupled intramembrane lipid transporter activity: A0A2K1XIB0, A0A2K1Y9G2, A0A2K1YH89, A0A2K1YNI2, A0A2K1ZJV2, A0A2K1ZU36, A0A2K2ARJ8, A0A2K2B1I3, A0A2K2B7D2, A0A2K2C0H1, A0A3N7EDE0, A0A3N7EKU5, A0A3N7EMN1, B9HI35_POPTR, B9HYB5_POPTR, B9MWV5_POPTR, B9MWW5_POPTR
CDC50/LEM3 family, and ATPase-coupled intramembrane lipid transporter activity: A0A2K1XIB0, A0A2K1YNI2, A0A2K1ZJV2, A0A2K1ZU36, A0A2K2B1I3, A0A2K2B7D2, A0A3N7EDE0, A0A3N7EKU5, A0A3N7EMN1, B9HI35_POPTR, B9HYB5_POPTR, B9MWW5_POPTR
LEM3 (ligand-effect modulator 3) family / CDC50 family, and ATPase-coupled intramembrane lipid transporter activity: A0A2K1XIB0, A0A2K1ZU36, A0A2K2B1I3, A0A2K2B7D2, B9HYB5_POPTR, B9MWW5_POPTR
Flippase activity, and CDC50/LEM3 family: A0A2K1YNI2, A0A2K1ZJV2, A0A3N7EDE0, A0A3N7EKU5, A0A3N7EMN1, B9HI35_POPTR
P-type calcium transporter activity: A0A2K1X8X8, A0A2K1X8Y1, A0A2K1X8Y4, A0A2K1XNX9, A0A2K1Y0N1, A0A2K1ZA17, A0A2K1ZPT8, A0A2K1ZPU4, A0A2K2AGX6, A0A2K2AGZ8, A0A2K2AIU6, A0A2K2C2F2, POPTR_T145600, A0A3N7G1S2, A0A3N7G5G7, B9HAJ9_POPTR, B9HD35_POPTR, B9HPP7_POPTR
P-type calcium transporter activity: A0A2K1X8Y4, A0A2K1XNX9, A0A2K1Y0N1, A0A2K1ZA17, A0A2K1ZPU4, A0A2K2AGX6, A0A2K2AGZ8, A0A2K2C2F2, POPTR_T145600, A0A3N7G1S2, B9HAJ9_POPTR
P-type calcium transporter activity: A0A2K1X8Y4, A0A2K1ZPU4, A0A2K2AGZ8, A0A2K2C2F2, POPTR_T145600, B9HAJ9_POPTR
ABC-type manganese transporter activity, and P-type ATPase, subfamily IIB: A0A2K1XNX9, A0A2K1Y0N1, A0A2K1ZA17, A0A2K2AGX6, A0A3N7G1S2
Mixed, incl. P-type ATPase, subfamily IIB, and Molybdate transporter 1/2: A0A2K1XW94, A0A2K1Z931, A0A2K1Z9M4, A0A2K1ZI24, A0A2K2A7R1, A0A2K2A7R8, A0A2K2AKB7, A0A2K2AMH4, A0A2K2BA29, B9GPQ9_POPTR, B9GSH9_POPTR, B9IBR9_POPTR
Molybdate transporter 1/2, and P-type ATPase, subfamily IIB: A0A2K1ZI24, A0A2K2A7R1, A0A2K2A7R8, A0A2K2AMH4, B9GSH9_POPTR, B9IBR9_POPTR
Mixed, incl. Manganese:proton antiporter activity, and ABC-type manganese transporter activity: A0A2K1WQ11, A0A2K1Y0P3, A0A2K1Y342, A0A2K2BHH6, MTP11.1
post-mRNA release spliceosomal complex, and U6 snRNA 3-end processing: POPTR_T136200, A0A2K1WPG2, A0A2K1WU86, A0A2K1XLG3, A0A2K1YJP8, A0A2K1YV12, A0A2K1Z262, A0A2K1ZFN2, A0A2K2A2U4, B9GH94_POPTR, B9H295_POPTR, B9HWM4_POPTR, B9I2N4_POPTR, B9I6T9_POPTR, B9N9I1_POPTR, U5GCK9_POPTR
Mixed, incl. Glucomannan 4-beta-mannosyltransferase activity, and P-type ATPase, subfamily IV: A0A2K1Y2A8, A0A2K1YZR0, A0A2K1ZA15, A0A2K1ZKL3, A0A2K1ZS68, A0A2K2A090, A0A2K2A0Q1, A9PGW7_POPTR, B9HL42_POPTR, B9HQD5_POPTR, B9HUY9_POPTR, B9MYF4_POPTR, B9NAP5_POPTR
Glucomannan 4-beta-mannosyltransferase activity, and Xylanase inhibitor I-like: A0A2K1Y2A8, A0A2K1ZKL3, A0A2K2A0Q1, A9PGW7_POPTR, B9HL42_POPTR, B9HUY9_POPTR
Peptidase, metallopeptidase, and Cucumisin-like catalytic domain: A0A2K1XL77, A0A2K1XXA9, A0A2K1Y0D6, A0A2K1Y3Q0, A0A2K1YFR5, A0A2K1YFR9, A0A2K1YFS3, A0A2K1YIP0, A0A2K1YKE2, A0A2K1ZAP3, A0A2K1ZAQ7, A0A2K1ZSB9, A0A2K1ZUJ9, A0A2K2A7E7, A0A2K2ACN9, A0A2K2AWQ4, A0A2K2BIQ3, A0A2K2CDP9, A0A2K2CEA3, A0A3N7FDI2, A0A3N7FIC8, A0A3N7FIJ1, A0A3N7FTX1, A0A3N7FVS5, A0A3N7G5S9, A0A3N7GZV8, B9GHH3_POPTR, B9H4J9_POPTR, B9H4K9_POPTR, B9I5V7_POPTR, B9MUV3_POPTR, B9N1E3_POPTR, B9N5B7_POPTR, B9N5M9_POPTR, B9N7H6_POPTR, U5FSZ1_POPTR
Peptidase, metallopeptidase, and Cucumisin-like catalytic domain: A0A2K1XL77, A0A2K1XXA9, A0A2K1Y0D6, A0A2K1Y3Q0, A0A2K1YFR5, A0A2K1YFR9, A0A2K1YFS3, A0A2K1YIP0, A0A2K1YKE2, A0A2K1ZAP3, A0A2K1ZSB9, A0A2K1ZUJ9, A0A2K2A7E7, A0A2K2ACN9, A0A2K2AWQ4, A0A2K2BIQ3, A0A2K2CEA3, A0A3N7FDI2, A0A3N7FIC8, A0A3N7FIJ1, A0A3N7FTX1, A0A3N7G5S9, A0A3N7GZV8, B9GHH3_POPTR, B9H4J9_POPTR, B9H4K9_POPTR, B9I5V7_POPTR, B9MUV3_POPTR, B9N5B7_POPTR, B9N5M9_POPTR, U5FSZ1_POPTR
Mixed, incl. Peptidase, metallopeptidase, and Response to symbiotic fungus: A0A2K1XL77, A0A2K1XXA9, A0A2K1Y0D6, A0A2K1Y3Q0, A0A2K1YFR5, A0A2K1YFR9, A0A2K1YFS3, A0A2K1YKE2, A0A2K1ZAP3, A0A2K1ZSB9, A0A2K2ACN9, A0A2K2AWQ4, A0A2K2CEA3, A0A3N7FDI2, A0A3N7FIJ1, A0A3N7FTX1, A0A3N7G5S9, B9H4J9_POPTR, B9H4K9_POPTR, B9I5V7_POPTR, B9MUV3_POPTR, B9N5B7_POPTR, B9N5M9_POPTR, U5FSZ1_POPTR
Mixed, incl. Response to symbiotic fungus, and Peptidase M10A, cysteine switch, zinc binding site: A0A2K1XL77, A0A2K1YFR5, A0A2K1YFR9, A0A2K1YFS3, A0A2K1YKE2, A0A2K1ZAP3, A0A2K1ZSB9, A0A2K2ACN9, A0A2K2CEA3, A0A3N7FDI2, A0A3N7FIJ1, A0A3N7G5S9, B9H4J9_POPTR, B9H4K9_POPTR, B9I5V7_POPTR, B9MUV3_POPTR, B9N5B7_POPTR, B9N5M9_POPTR
Mixed, incl. Response to symbiotic fungus, and Protein RCC2: A0A2K1XL77, A0A2K1YFR5, A0A2K1YFR9, A0A2K1YKE2, A0A2K1ZSB9, A0A2K2ACN9, A0A2K2CEA3, A0A3N7FIJ1, B9H4J9_POPTR, B9I5V7_POPTR, B9MUV3_POPTR
TFP11/STIP/Ntr1, and mRNA splicing factor Cwf18-like: A0A2K1WPG2, A0A2K1YJP8, B9HWM4_POPTR, B9I6T9_POPTR, B9N9I1_POPTR
Regulator of chromosome condensation, RCC1, and Response to symbiotic fungus: A0A2K1XL77, A0A2K1YFR5, A0A2K2CEA3, B9I5V7_POPTR, B9MUV3_POPTR
Peptidase M10A, cysteine switch, zinc binding site, and Matrixin: A0A2K1ZAP3, A0A3N7G5S9, B9H4K9_POPTR, B9N5B7_POPTR, B9N5M9_POPTR
PGBD superfamily, and Peptidase M10A, catalytic domain: A0A2K2A7E7, A0A2K2BIQ3, A0A3N7FIC8, A0A3N7GZV8, B9GHH3_POPTR
Potassium transport, and Ca2+-ATPase N terminal autoinhibitory domain: A0A2K1ZWS2, A0A2K2A3F5, A0A2K2BTL6, POPTR_T133800, B9I9U3_POPTR
Mixed, incl. N-terminal EH-domain containing protein, and P-type ATPase, subfamily IIIB: A0A2K1WVM8, A0A2K1YEI7, A0A2K1ZM76, A0A2K2BNE2, A0A2K2C8Y8, B9GHF1_POPTR
Ion gated channel activity, and Stem cell fate commitment: POPTR_T012200, A0A2K1YSG1, A0A2K1YV47, A0A2K1ZEC8, A0A2K2AN46, A0A3N7F4Z2, POPTR_T018601, A0A3N7GI51, B9GJX4_POPTR, B9H0G3_POPTR, B9H9F6_POPTR, B9IQK8_POPTR, B9MW64_POPTR, B9N8E6_POPTR, U5GIQ5_POPTR
Mixed, incl. Stem cell fate commitment, and Protein SENSITIVE TO PROTON RHIZOTOXICITY 1/2: POPTR_T012200, A0A2K1YSG1, A0A3N7F4Z2, POPTR_T018601, A0A3N7GI51, B9GJX4_POPTR, B9H9F6_POPTR, B9IQK8_POPTR, B9MW64_POPTR, U5GIQ5_POPTR
Stem cell fate commitment, and Mitochondrion distribution: POPTR_T012200, A0A2K1YSG1, B9GJX4_POPTR, B9MW64_POPTR, U5GIQ5_POPTR
Mixed, incl. Sodium/calcium exchanger protein, and Potassium channel KAT/AKT: A0A2K1WVD4, A0A2K1XTH6, A0A2K1XTZ1, A0A2K1XU10, A0A2K1XUP7, A0A2K1XY92, A0A2K1YCP2, A0A2K1YLD5, A0A2K1Z0W9, A0A2K1Z2S2, A0A2K1Z896, A0A2K1ZTY2, A0A2K1ZZU1, A0A2K2A761, A0A2K2A766, A0A2K2A7M6, A0A2K2A951, A0A2K2AIF2, A0A2K2AZE1, A0A2K2B2M1, A0A2K2B4M1, A0A2K2B7B1, A0A2K2BKG9, A0A2K2BPK8, A0A2K2BX00, A0A2K2BYK5, A0A2K2BYY2, A0A2K2C8X0, A0A2K2CA07, A0A2K2CED3, A0A3N7F6S8, A0A3N7F8K8, A0A3N7G5L3, A0A3N7G6L4, A0A3N7H0Z8, A0A3N7HCC7, B9GII2_POPTR, B9GM27_POPTR, B9GT97_POPTR, B9GY09_POPTR, B9H2Q3_POPTR, B9HBE0_POPTR, B9HIE8_POPTR, B9HXJ2_POPTR, B9HZS6_POPTR, B9I4A6_POPTR, B9I7X8_POPTR, B9IFF1_POPTR, B9IG90_POPTR, B9IIF6_POPTR, B9IJV9_POPTR, B9ILW8_POPTR, B9INH9_POPTR, B9MYC8_POPTR, B9N1F4_POPTR, B9N3K0_POPTR, U5FIL2_POPTR
Mixed, incl. Calcium/proton exchanger CAX-like, and Potassium channel KAT/AKT: A0A2K1WVD4, A0A2K1XTH6, A0A2K1XTZ1, A0A2K1XU10, A0A2K1XY92, A0A2K1YCP2, A0A2K1YLD5, A0A2K1Z0W9, A0A2K1Z2S2, A0A2K1ZTY2, A0A2K1ZZU1, A0A2K2A761, A0A2K2A766, A0A2K2A7M6, A0A2K2A951, A0A2K2B4M1, A0A2K2BKG9, A0A2K2BPK8, A0A2K2BX00, A0A2K2BYK5, A0A2K2C8X0, A0A2K2CED3, A0A3N7F6S8, A0A3N7F8K8, A0A3N7G5L3, A0A3N7G6L4, A0A3N7HCC7, B9GII2_POPTR, B9GM27_POPTR, B9GT97_POPTR, B9GY09_POPTR, B9H2Q3_POPTR, B9HZS6_POPTR, B9IFF1_POPTR, B9IG90_POPTR, B9IIF6_POPTR, B9IJV9_POPTR, B9ILW8_POPTR, B9INH9_POPTR, B9MYC8_POPTR, B9N1F4_POPTR, B9N3K0_POPTR, U5FIL2_POPTR
Mixed, incl. Calcium/proton exchanger CAX-like, and Potassium channel KAT/AKT: A0A2K1WVD4, A0A2K1XTH6, A0A2K1XTZ1, A0A2K1XU10, A0A2K1XY92, A0A2K1YCP2, A0A2K1YLD5, A0A2K1Z2S2, A0A2K1ZTY2, A0A2K1ZZU1, A0A2K2A761, A0A2K2A766, A0A2K2A7M6, A0A2K2A951, A0A2K2B4M1, A0A2K2BKG9, A0A2K2BPK8, A0A2K2BX00, A0A2K2C8X0, A0A2K2CED3, A0A3N7F6S8, A0A3N7G5L3, A0A3N7G6L4, A0A3N7HCC7, B9GII2_POPTR, B9GM27_POPTR, B9GT97_POPTR, B9H2Q3_POPTR, B9IG90_POPTR, B9IIF6_POPTR, B9IJV9_POPTR, B9INH9_POPTR, B9MYC8_POPTR, B9N3K0_POPTR, U5FIL2_POPTR
Mixed, incl. Calcium/proton exchanger CAX-like, and ABC transporters: A0A2K1XTH6, A0A2K1XTZ1, A0A2K1XU10, A0A2K1XY92, A0A2K1YLD5, A0A2K1Z2S2, A0A2K1ZTY2, A0A2K1ZZU1, A0A2K2A761, A0A2K2A766, A0A2K2A951, A0A2K2B4M1, A0A2K2BKG9, A0A2K2BPK8, A0A2K2BX00, A0A2K2C8X0, A0A2K2CED3, A0A3N7G5L3, A0A3N7HCC7, B9GII2_POPTR, B9GM27_POPTR, B9GT97_POPTR, B9H2Q3_POPTR, B9IG90_POPTR, B9IIF6_POPTR, B9IJV9_POPTR, B9INH9_POPTR, B9MYC8_POPTR, B9N3K0_POPTR
Mixed, incl. Calcium/proton exchanger CAX-like, and ABC transporters: A0A2K1XU10, A0A2K1XY92, A0A2K1YLD5, A0A2K1Z2S2, A0A2K1ZTY2, A0A2K2A761, A0A2K2A766, A0A2K2A951, A0A2K2BPK8, A0A2K2CED3, A0A3N7G5L3, B9GII2_POPTR, B9GT97_POPTR, B9H2Q3_POPTR, B9IIF6_POPTR, B9IJV9_POPTR, B9INH9_POPTR, B9N3K0_POPTR
Mixed, incl. Calcium/proton exchanger CAX-like, and Proton-coupled neutral amino acid transporters: A0A2K1XU10, A0A2K1XY92, A0A2K1YLD5, A0A2K1Z2S2, A0A2K1ZTY2, A0A2K2A761, A0A2K2A766, A0A3N7G5L3, B9GII2_POPTR, B9IIF6_POPTR, B9IJV9_POPTR, B9N3K0_POPTR
Mixed, incl. Proton-coupled neutral amino acid transporters, and Calcium/proton exchanger CAX-like: A0A2K1XY92, A0A2K1YLD5, A0A2K2A761, B9IIF6_POPTR, B9IJV9_POPTR
Mixed, incl. U6 snRNA 3-end processing, and mRNA splicing factor Cwf18-like: POPTR_T136200, B9GH94_POPTR, B9H295_POPTR, B9I2N4_POPTR, U5GCK9_POPTR
Mixed, incl. Calcium/proton exchanger CAX-like, and CSC1/OSCA1-like, N-terminal transmembrane domain: A0A2K1XTH6, A0A2K2B4M1, A0A2K2BKG9, A0A2K2BX00, A0A3N7HCC7, B9GM27_POPTR, B9IG90_POPTR
Potassium channel KAT/AKT: A0A2K1WVD4, A0A2K1YCP2, A0A2K2A7M6, A0A3N7F6S8, A0A3N7G6L4, U5FIL2_POPTR
Negative regulation of sulfur metabolic process, and Peptide receptor activity: A0A2K1Z0W9, A0A3N7F8K8, B9HZS6_POPTR, B9ILW8_POPTR, B9N1F4_POPTR
Sodium/calcium exchanger protein, and Magnesium transporter MRS2-like: A0A2K1XUP7, A0A2K1Z896, A0A2K2AIF2, A0A2K2B2M1, A0A2K2BYY2, A0A2K2CA07, A0A3N7H0Z8, B9HIE8_POPTR, B9HXJ2_POPTR, B9I4A6_POPTR, B9I7X8_POPTR
